A KEGG organism pathway
Organism: Natronomonas halophila (Prokaryotes > Archaea > Methanobacteriota > Natronomonas)
The steps and any description are KEGG's general ones. This genome's genes are matched to them by orthology.
Only part of this genome's gene assignments is listed here.

Reactions:
5,10-Methylenetetrahydrofolate <=> 5,10-Methenyltetrahydrofolate. 5,10-Methylenetetrahydrofolate + NADP+ <=> 5,10-Methenyltetrahydrofolate + NADPH (R01220, EC 1.5.1.5). Catalysed by methylenetetrahydrofolate dehydrogenase (NADP+) / methenyltetrahydrofolate cyclohydrolase: folD (HWV23_03555).
5,10-Methenyltetrahydrofolate <=> 10-Formyltetrahydrofolate. 5,10-Methenyltetrahydrofolate + H2O <=> 10-Formyltetrahydrofolate + H+ (R01655, EC 3.5.4.9). Catalysed by methylenetetrahydrofolate dehydrogenase (NADP+) / methenyltetrahydrofolate cyclohydrolase: folD.
L-Cystathionine => L-Cysteine. L-Cystathionine + H2O <=> L-Cysteine + Ammonia + 2-Oxobutanoate (R01001, EC 4.4.1.1). Catalysed by cystathionine gamma-lyase: HWV23_00115, HWV23_10840.
S-Adenosyl-L-homocysteine => L-Homocysteine. S-Adenosyl-L-homocysteine + H2O <=> Adenosine + L-Homocysteine (R00192, EC 3.13.2.1). Catalysed by adenosylhomocysteinase: HWV23_11015.
5,10-Methylenetetrahydrofolate <=> Dihydrofolate. dUMP + 5,10-Methylenetetrahydrofolate <=> Dihydrofolate + dTMP (R02101, EC 2.1.1.45). Catalysed by thymidylate synthase: thyA (HWV23_15255).
5,10-Methenyltetrahydrofolate => Tetrahydrofolate. 5'-Phosphoribosylglycinamide + 5,10-Methenyltetrahydrofolate + H2O <=> 5'-Phosphoribosyl-N-formylglycinamide + Tetrahydrofolate (R04326, EC 2.1.2.2). Catalysed by phosphoribosylglycinamide/phosphoribosylaminoimidazolecarboxamide formyltransferase: purH (HWV23_12940).
10-Formyltetrahydrofolate <=> Tetrahydrofolate. 10-Formyltetrahydrofolate + 5'-Phosphoribosylglycinamide <=> Tetrahydrofolate + 5'-Phosphoribosyl-N-formylglycinamide (R04325, EC 2.1.2.2). Catalysed by phosphoribosylglycinamide/phosphoribosylaminoimidazolecarboxamide formyltransferase: purH.
10-Formyltetrahydrofolate <=> Tetrahydrofolate. 10-Formyltetrahydrofolate + 1-(5'-Phosphoribosyl)-5-amino-4-imidazolecarboxamide <=> Tetrahydrofolate + 1-(5'-Phosphoribosyl)-5-formamido-4-imidazolecarboxamide (R04560, EC 2.1.2.3). Catalysed by phosphoribosylglycinamide/phosphoribosylaminoimidazolecarboxamide formyltransferase: purH.

Other genes on the map:
gcvPA (HWV23_03925): glycine cleavage system P protein (glycine dehydrogenase) subunit 1 [K00282; EC 1.4.4.2]
gcvPB (HWV23_03920): glycine cleavage system P protein (glycine dehydrogenase) subunit 2 [K00283; EC 1.4.4.2]
lpdA (HWV23_09575): dihydrolipoyl dehydrogenase [K00382; EC 1.8.1.4]
gcvH (HWV23_16720): glycine cleavage system H protein [K02437]

This pathway is One carbon pool by folate - Natronomonas halophila.
KEGG pathway nho00670
Class: Metabolism > Metabolism of cofactors and vitamins
